ABC transporters - Mycolicibacterium helvum
KEGG pathway mhev02010
Organism: Mycolicibacterium helvum (Prokaryotes > Bacteria > Actinomycetota > Mycolicibacterium)
The steps and any description are KEGG's general ones. This genome's genes are matched to them by orthology.
Class: Environmental Information Processing > Membrane transport

The ATP-binding cassette (ABC) transporters form one of the largest known protein families, and are widespread in bacteria, archaea, and eukaryotes. They couple ATP hydrolysis to active transport of a wide variety of substrates such as ions, sugars, lipids, sterols, peptides, proteins, and drugs. The structure of a prokaryotic ABC transporter usually consists of three components; typically two integral membrane proteins each having six transmembrane segments, two peripheral proteins that bind and hydrolyze ATP, and a periplasmic (or lipoprotein) substrate-binding protein. Many of the genes for the three components form operons as in fact observed in many bacterial and archaeal genomes. On the other hand, in a typical eukaryotic ABC transporter, the membrane spanning protein and the ATP-binding protein are fused, forming a multi-domain protein with the membrane-spanning domain (MSD) and the nucleotide-binding domain (NBD).

[Interactions and regulation (reference wiring, genes placed by orthology)]
- Sulfate/Thiosulfate is linked to the complex of cysA + cysW + cysT (relation type not given).
- Orthophosphate is linked to the complex of pstB + pstA + pstC + pstS (relation type not given).
- L-Glutamine is linked to the complex of MHEL_11030 [glnQ] + MHEL_11020 [glnH] (relation type not given).
- Lipopolysaccharide is linked to the complex of MHEL_24830 [wzt] + rfbD (relation type not given).
- Taurine is linked to the complex of MHEL_00490 [tauB] + MHEL_00470 [tauC] + MHEL_00480 [tauA] (relation type not given).
- Alkanesulfonate is linked to the complex of ssuB/MHEL_12840 [ssuB]/MHEL_12930 [ssuB] + ssuC/MHEL_12920 [ssuC]/MHEL_56970 [ssuC] + MHEL_12850 [ssuA]/MHEL_12910 [ssuA]/MHEL_56950 [ssuA] (relation type not given).
- Spermidine/Putrescine is linked to the complex of potA2/potA/MHEL_10790 [potA] + MHEL_10760 [potB]/MHEL_49460 [potB] + MHEL_10750 [potC] group (MHEL_10750 [potC], MHEL_37810 [potC], MHEL_37820 [potC], MHEL_49450 [potC]) + MHEL_10770 [potD] group (MHEL_10770 [potD], MHEL_37760 [potD], MHEL_37800 [potD], MHEL_49470 [potD]) (relation type not given).
- Fe3+ is linked to the complex of fbpC + MHEL_44110 [afuB] + MHEL_44120 [afuA] (relation type not given).
- Molybdate is linked to the complex of modC + modB + modA (relation type not given).
- L-Cystine is linked to the complex of MHEL_25510 [tcyC] + MHEL_25520 [tcyA] (relation type not given).
- L-Glutamate is linked to the complex of MHEL_45420 [gluA] + MHEL_45390 [gluD] + MHEL_45400 [gluC] + MHEL_45410 [gluB] (relation type not given).
- Maltose/Maltodextrin is linked to sugC group (sugC, ugpC, MHEL_47050 [msmX], MHEL_48100 [msmX]) (relation type not given).
- Betaine/Choline/L-Proline is linked to the complex of MHEL_25240 [opuA] + MHEL_25250 [opuBD]/MHEL_25260 [opuBD] + proX (relation type not given).
- Galactose oligosaccharide/Cyclomaltodextrin/Maltodextrin is linked to sugC group (relation type not given).
- L-Valine/L-Leucine/L-Isoleucine is linked to the complex of MHEL_55870 [livF] + MHEL_55880 [livG] + MHEL_55890 [livM] + MHEL_55900 [livH] + MHEL_55910 [livK] (relation type not given).
- Melibiose/Raffinose/Isomaltotriose is linked to sugC group (relation type not given).
- Mannitol/D-Sorbitol is linked to sugC group (relation type not given).
- D-Methionine is linked to the complex of metN + MHEL_01410 [metI] + MHEL_01420 [metQ] (relation type not given).
- Urea is linked to the complex of MHEL_46940 [urtE] + MHEL_46950 [urtD] + MHEL_46960 [urtC] + MHEL_46970 [urtB] + MHEL_46980 [urtA] (relation type not given).
- Sucrose/Maltose/alpha,alpha-Trehalose is linked to sugC group (relation type not given).
- alpha,alpha-Trehalose/Maltose is linked to the complex of sugB + MHEL_08080 [thuF] + MHEL_08090 [thuE] (relation type not given).
- Glutathione is linked to the complex of MHEL_07390 [gsiA] + MHEL_07380 [gsiD] + MHEL_07370 [gsiC] + MHEL_07400 [gsiB] (relation type not given).
- Cellobiose is linked to sugC group (relation type not given).
- alpha-1,5-L-Arabinobiose/alpha-1,5-L-Arabinotriose/alpha-1,5-L-Arabinotetraose is linked to sugC group (relation type not given).
- Chitobiose is linked to sugC group (relation type not given).
- Phospholipid is linked to the complex of mkl_1/mkl_2 + yrbE1A group (yrbE1A, MHEL_05290 [mlaE], MHEL_05300 [mlaE], MHEL_09150 [mlaE], MHEL_09160 [mlaE], MHEL_13260 [mlaE], MHEL_13270 [mlaE], MHEL_19960 [mlaE], MHEL_30180 [mlaE], MHEL_30190 [mlaE], MHEL_31650 [mlaE], MHEL_31660 [mlaE], MHEL_32100 [mlaE], MHEL_32110 [mlaE], MHEL_38620 [mlaE], MHEL_38630 [mlaE], MHEL_39740 [mlaE], MHEL_39750 [mlaE], MHEL_40060 [mlaE], MHEL_40070 [mlaE], MHEL_40370 [mlaE], MHEL_40380 [mlaE], MHEL_41740 [mlaE], MHEL_43370 [mlaE], MHEL_43380 [mlaE], MHEL_49530 [mlaE], MHEL_49540 [mlaE]) + mce1F group (mce1F, mce2A_1, mce2A_2, mce3B_1, mce3D_1, mce3B_2, mce3D_2, mce3A_1, mce3B_3, mce3C_1, mce3D_3, mce3F, mce3D_4, mce3C_2, mce3B_4, mce3A_2, mce3B_5, mce3C_3, mce3D_5, mce2A_3, MHEL_05230 [mlaD], MHEL_05240 [mlaD], MHEL_05250 [mlaD], MHEL_05260 [mlaD], MHEL_05270 [mlaD], MHEL_05280 [mlaD], MHEL_09090 [mlaD], MHEL_09100 [mlaD], MHEL_09110 [mlaD], MHEL_09120 [mlaD], MHEL_09130 [mlaD], MHEL_09140 [mlaD], MHEL_13280 [mlaD], MHEL_13290 [mlaD], MHEL_13300 [mlaD], MHEL_13310 [mlaD], MHEL_13320 [mlaD], MHEL_13330 [mlaD], MHEL_19910 [mlaD], MHEL_19920 [mlaD], MHEL_19930 [mlaD], MHEL_19940 [mlaD], MHEL_30200 [mlaD], MHEL_30220 [mlaD], MHEL_30240 [mlaD], MHEL_30250 [mlaD], MHEL_31670 [mlaD], MHEL_31690 [mlaD], MHEL_31710 [mlaD], MHEL_31720 [mlaD], MHEL_32160 [mlaD], MHEL_32170 [mlaD], MHEL_38560 [mlaD], MHEL_38570 [mlaD], MHEL_38580 [mlaD], MHEL_38590 [mlaD], MHEL_38600 [mlaD], MHEL_38610 [mlaD], MHEL_39680 [mlaD], MHEL_39690 [mlaD], MHEL_39700 [mlaD], MHEL_39710 [mlaD], MHEL_39720 [mlaD], MHEL_39730 [mlaD], MHEL_40010 [mlaD], MHEL_40390 [mlaD], MHEL_40400 [mlaD], MHEL_40410 [mlaD], MHEL_40420 [mlaD], MHEL_40430 [mlaD], MHEL_40440 [mlaD], MHEL_43390 [mlaD], MHEL_43430 [mlaD], MHEL_43440 [mlaD], MHEL_49550 [mlaD], MHEL_49560 [mlaD], MHEL_49570 [mlaD], MHEL_49580 [mlaD], MHEL_49590 [mlaD], MHEL_49600 [mlaD]) (relation type not given).
- Coelichelin/Fe-enterobactin is linked to the complex of MHEL_30690 [fagD] + MHEL_30660 [fepD] + MHEL_30680 [fepC] + fepG (relation type not given).
- D-Glucose/D-Mannose is linked to sugC group (relation type not given).
- AI-2/D-Ribose/D-Xylose is linked to the complex of rbsA + MHEL_03080 [rbsC] + MHEL_03100 [rbsB] (relation type not given).
- Cobalt ion is linked to the complex of cbiQ + cbiM + MHEL_44500 [cbiO] + MHEL_44480 [cbiN] (relation type not given).
- Nickel is linked to the complex of cbiQ + cbiM + MHEL_44500 [cbiO] (relation type not given).
- Biotin is linked to MHEL_00740 [ecfT] (relation type not given).

[Genes]
- MHEL_01180: sulfate ABC transporter substrate-binding protein [K23163]
- cysT (MHEL_01170): sulfate ABC transporter permease subunit CysT [K02046]
- cysW (MHEL_01160): sulfate ABC transporter permease subunit CysW [K02047]
- cysA (MHEL_01150): sulfate/thiosulfate import ATP-binding protein CysA [K02045; EC 7.3.2.3]
- MHEL_00480: glycine/betaine ABC transporter substrate-binding protein [K15551]
- MHEL_00470: ABC transporter permease [K15552]
- MHEL_00490: ABC transporter [K10831; EC 7.6.2.7]
- MHEL_12850: sulfate ABC transporter substrate-binding protein [K15553]
- MHEL_12910: putative nitrate ABC transporter, periplasmic protein [K15553]
- MHEL_56950: ABC transporter substrate-binding protein [K15553]
- ssuC (MHEL_12830): sulfate ABC transporter permease [K15554]
- MHEL_12920: putative nitrate ABC transporter, permease protein [K15554]
- MHEL_56970: ABC transporter permease [K15554]
- MHEL_12840: ABC transporter ATP-binding protein [K15555; EC 7.6.2.14]
- MHEL_12930: putative nitrate ABC transporter, ATP-binding protein [K15555; EC 7.6.2.14]
- ssuB (MHEL_56960): aliphatic sulfonates import ATP-binding protein SsuB [K15555; EC 7.6.2.14]
- modA (MHEL_51830): molybdate-binding protein [K02020]
- modB (MHEL_53180): molybdenum transport system permease protein ModB [K02018]
- modC (MHEL_53170): molybdenum import ATP-binding protein ModC [K02017; EC 7.3.2.5]
- MHEL_44120: iron ABC transporter substrate-binding protein [K02012]
- MHEL_44110: iron ABC transporter permease [K02011]
- fbpC (MHEL_44100): Fe(3+) ions import ATP-binding protein FbpC [K02010; EC 7.2.2.7]
- MHEL_10770: ABC transporter substrate-binding protein [K11069]
- MHEL_37760: ABC transporter substrate-binding protein [K11069]
- MHEL_37800: ABC transporter substrate-binding protein [K11069]
- MHEL_49470: twin-arginine translocation pathway signal protein [K11069]
- MHEL_10750: polyamine ABC transporter permease [K11070]
- MHEL_37810: hypothetical protein [K11070]
- MHEL_37820: hypothetical protein [K11070]
- MHEL_49450: ABC transporter permease [K11070]
- MHEL_10760: polyamine ABC transporter permease [K11071]
- MHEL_49460: ABC transporter permease [K11071]
- MHEL_10790: polyamine-transporting ATPase [K11072; EC 7.6.2.11]
- potA2 (MHEL_37830): spermidine/putrescine import ATP-binding protein PotA 2 [K11072; EC 7.6.2.11]
- potA (MHEL_49480): spermidine/putrescine import ATP-binding protein PotA [K11072; EC 7.6.2.11]
- proX (MHEL_25230): glycine/betaine ABC transporter substrate-binding protein [K05845]
- MHEL_25250: ABC transporter permease [K05846]
- MHEL_25260: ABC transporter permease [K05846]
- MHEL_25240: proline/glycine betaine ABC transporter ATP-binding protein [K05847; EC 7.6.2.9]
- sugC (MHEL_08060): trehalose import ATP-binding protein SugC [K10112; EC 7.5.2.-]
- MHEL_47050: sugar ABC transporter ATP-binding protein [K10112; EC 7.5.2.-]
- MHEL_48100: ABC transporter ATP-binding protein [K10112; EC 7.5.2.-]
- ugpC (MHEL_49630): sn-glycerol-3-phosphate import ATP-binding protein UgpC [K10112; EC 7.5.2.-]
- MHEL_08090: ABC transporter substrate-binding protein [K10236]
- MHEL_08080: ABC transporter permease [K10237]
- sugB (MHEL_08070): trehalose transport system permease protein SugB [K10238]
- MHEL_05230: mammalian cell entry protein [K02067]
- MHEL_05240: virulence factor Mce [K02067]
- MHEL_05250: mammalian cell entry protein [K02067]
- MHEL_05260: mammalian cell entry protein [K02067]
- MHEL_05270: mammalian cell entry protein [K02067]
- MHEL_05280: virulence factor [K02067]
- MHEL_09090: hypothetical protein [K02067]
- MHEL_09100: hypothetical protein [K02067]
- MHEL_09110: hypothetical protein [K02067]
- MHEL_09120: hypothetical protein [K02067]
- MHEL_09130: hypothetical protein [K02067]
- MHEL_09140: hypothetical protein [K02067]
- MHEL_13280: mammalian cell entry protein [K02067]
- MHEL_13290: putative MCE family protein [K02067]
- MHEL_13300: mammalian cell entry protein [K02067]
- MHEL_13310: putative MCE family protein [K02067]
- MHEL_13320: mammalian cell entry protein [K02067]
- MHEL_13330: mammalian cell entry protein [K02067]
- mce1F (MHEL_19900): mammalian cell entry protein [K02067]
- MHEL_19910: mammalian cell entry protein [K02067]
- MHEL_19920: mammalian cell entry protein [K02067]
- MHEL_19930: mammalian cell entry protein [K02067]
- MHEL_19940: mammalian cell entry protein [K02067]
- mce2A_1 (MHEL_19950): Mce family protein Mce2A [K02067]
- mce2A_2 (MHEL_21020): Mce family protein Mce2A [K02067]
- MHEL_30200: virulence factor [K02067]
- mce3B_1 (MHEL_30210): Mce family protein Mce3B [K02067]
- MHEL_30220: mammalian cell entry protein [K02067]
- mce3D_1 (MHEL_30230): Mce family protein Mce3D [K02067]
- MHEL_30240: mammalian cell entry protein [K02067]
- MHEL_30250: mammalian cell entry protein [K02067]
- MHEL_31670: virulence factor [K02067]
- mce3B_2 (MHEL_31680): Mce family protein Mce3B [K02067]
- MHEL_31690: mammalian cell entry protein [K02067]
- mce3D_2 (MHEL_31700): Mce family protein Mce3D [K02067]
- MHEL_31710: mammalian cell entry protein [K02067]
- MHEL_31720: mammalian cell entry protein [K02067]
- mce3A_1 (MHEL_32120): MCE-family protein MCE3A [K02067]
- mce3B_3 (MHEL_32130): Mce family protein Mce3B [K02067]
- mce3C_1 (MHEL_32140): Mce family protein Mce3C [K02067]
- mce3D_3 (MHEL_32150): Mce family protein Mce3D [K02067]
- MHEL_32160: mammalian cell entry protein [K02067]
- MHEL_32170: mammalian cell entry protein [K02067]
- MHEL_38560: putative Mce family protein [K02067]
- MHEL_38570: putative Mce family protein [K02067]
- MHEL_38580: putative Mce family protein [K02067]
- MHEL_38590: putative Mce family protein [K02067]
- MHEL_38600: putative Mce family protein [K02067]
- MHEL_38610: putative Mce family protein [K02067]
- MHEL_39680: putative Mce family protein [K02067]
- MHEL_39690: putative Mce family protein [K02067]
- MHEL_39700: putative Mce family protein [K02067]
- MHEL_39710: putative Mce family protein [K02067]
- MHEL_39720: mammalian cell entry protein [K02067]
- MHEL_39730: putative Mce family protein [K02067]
- mce3F (MHEL_40000): Mce family protein Mce3F [K02067]
- MHEL_40010: mammalian cell entry protein [K02067]
- mce3D_4 (MHEL_40020): Mce family protein Mce3D [K02067]
- mce3C_2 (MHEL_40030): Mce family protein Mce3C [K02067]
- mce3B_4 (MHEL_40040): Mce family protein Mce3B [K02067]
- mce3A_2 (MHEL_40050): MCE-family protein MCE3A [K02067]
- MHEL_40390: hypothetical protein [K02067]
- MHEL_40400: putative Mce family protein [K02067]
- MHEL_40410: hypothetical protein [K02067]
- MHEL_40420: hypothetical protein [K02067]
- MHEL_40430: putative Mce family protein [K02067]
- MHEL_40440: hypothetical protein [K02067]
- MHEL_43390: virulence factor [K02067]
- mce3B_5 (MHEL_43400): Mce family protein Mce3B [K02067]
- mce3C_3 (MHEL_43410): Mce family protein Mce3C [K02067]
- mce3D_5 (MHEL_43420): Mce family protein Mce3D [K02067]
- MHEL_43430: mammalian cell entry protein [K02067]
- MHEL_43440: mammalian cell entry protein [K02067]
- MHEL_49550: virulence factor Mce family protein [K02067]
- MHEL_49560: mammalian cell entry protein [K02067]
- MHEL_49570: mammalian cell entry protein [K02067]
- MHEL_49580: mammalian cell entry protein [K02067]
- MHEL_49590: mammalian cell entry protein [K02067]
- MHEL_49600: virulence factor Mce [K02067]
- mce2A_3 (MHEL_54150): Mce family protein Mce2A [K02067]
- MHEL_05290: ABC transporter permease [K02066]
- MHEL_05300: hypothetical protein [K02066]
- MHEL_09150: putative YrbE family protein [K02066]
- MHEL_09160: putative YrbE family protein [K02066]
- MHEL_13260: ABC transporter [K02066]
- MHEL_13270: ABC transporter permease [K02066]
- MHEL_19960: ABC transporter permease [K02066]
- yrbE1A (MHEL_19970): membrane protein [K02066]
- MHEL_30180: ABC transporter permease [K02066]
- MHEL_30190: ABC transporter permease [K02066]
- MHEL_31650: ABC transporter permease [K02066]
- MHEL_31660: ABC transporter permease [K02066]
- MHEL_32100: ABC transporter permease [K02066]
- MHEL_32110: ABC transporter permease [K02066]
- MHEL_38620: putative YrbE family protein [K02066]
- MHEL_38630: putative YrbE family protein [K02066]
- MHEL_39740: putative YrbE family protein [K02066]
- MHEL_39750: ABC transporter [K02066]
- MHEL_40060: ABC transporter permease [K02066]
- MHEL_40070: ABC transporter permease [K02066]
- MHEL_40370: putative YrbE family protein [K02066]
- MHEL_40380: putative YrbE family protein [K02066]
- MHEL_41740: ABC transporter permease [K02066]
- MHEL_43370: ABC transporter permease [K02066]
- MHEL_43380: ABC transporter permease [K02066]
- MHEL_49530: ABC transporter permease [K02066]
- MHEL_49540: ABC transporter permease [K02066]
- mkl_1 (MHEL_12360): putative ribonucleotide transport ATP-binding protein mkl [K02065]
- mkl_2 (MHEL_31570): putative ribonucleotide transport ATP-binding protein mkl [K02065]
- MHEL_03100: D-ribose ABC transporter substrate-binding protein [K10439]
- MHEL_03080: hypothetical protein [K10440]
- rbsA (MHEL_03090): ribose import ATP-binding protein RbsA [K10441; EC 7.5.2.7]
- pstS (MHEL_29490): phosphate-binding protein PstS [K02040]
- pstC (MHEL_29500): phosphate transport system permease protein [K02037]
- pstA (MHEL_29510): phosphate transport system permease protein PstA [K02038]
- pstB (MHEL_29520): phosphate import ATP-binding protein PstB [K02036; EC 7.3.2.1]
- MHEL_11020: glutamine ABC transporter permease [K10036, K10037]
- MHEL_11030: glutamine ABC transporter ATP-binding protein [K10038; EC 7.4.2.1]
- MHEL_45410: glutamate-binding protein [K10005]
- MHEL_45400: glutamate ABC transporter permease [K10006]
- MHEL_45390: glutamate ABC transporter permease [K10007]
- MHEL_45420: arginine ABC transporter ATP-binding protein [K10008; EC 7.4.2.1]
- MHEL_25520: ABC transporter substrate-binding protein [K02424, K10009]
- MHEL_25510: ABC transporter ATP-binding protein [K10010; EC 7.4.2.1]
- MHEL_55910: branched chain amino acid ABC transporter substrate-binding protein [K01999]
- MHEL_55900: branched-chain amino acid ABC transporter permease [K01997]
- MHEL_55890: branched-chain amino acid ABC transporter permease [K01998]
- MHEL_55880: ABC transporter ATP-binding protein [K01995]
- MHEL_55870: ABC transporter ATP-binding protein [K01996]
- MHEL_01420: metal ABC transporter substrate-binding protein [K02073]
- MHEL_01410: ABC transporter permease [K02072]
- metN (MHEL_01400): methionine import ATP-binding protein MetN [K02071]
- MHEL_46980: urea ABC transporter substrate-binding protein [K11959]
- MHEL_46970: branched-chain amino acid ABC transporter permease [K11960]
- MHEL_46960: urea ABC transporter permease subunit UrtC [K11961]
- MHEL_46950: ABC transporter ATP-binding protein [K11962]
- MHEL_46940: ABC transporter ATP-binding protein [K11963]
- MHEL_07400: hypothetical protein [K13889]
- MHEL_07370: peptide ABC transporter permease [K13890]
- MHEL_07380: putative peptide transport permease protein [K13891]
- MHEL_07390: putative ABC transporter ATP-binding protein [K13892]
- MHEL_30690: ABC transporter substrate-binding protein [K25286]
- MHEL_30660: iron ABC transporter permease [K23186]
- fepG (MHEL_30670): iron-enterobactin transporter permease [K23187]
- MHEL_30680: ABC transporter [K23188; EC 7.2.2.17, 7.2.2.-]
- MHEL_44480: membrane protein [K02009]
- cbiM (MHEL_44470): cobalamin biosynthesis protein CbiM [K02007]
- cbiQ (MHEL_44490): cobalt ECF transporter T component CbiQ [K02008]
- MHEL_44500: cobalt ABC transporter ATP-binding protein [K02006]
- MHEL_00740: hypothetical protein [K16785]
- rfbD (MHEL_24810): sugar ABC transporter permease [K09690]
- MHEL_24830: ABC transporter ATP-binding protein [K09691; EC 7.5.2.14]
- ftsX (MHEL_39300): cell division protein FtsX [K09811]
- ftsE (MHEL_39290): cell division ATP-binding protein FtsE [K09812]
- MHEL_25570: hypothetical ABC transporter ATP-binding protein [K14698; EC 7.-.-.-]
- MHEL_25560: hypothetical ABC transporter ATP-binding protein [K14699; EC 7.-.-.-]
- MHEL_07490: putative ABC transporter ATP-binding protein [K18887]
- cydC (MHEL_56190): thiol reductant ABC exporter subunit CydC [K16012]
- cydD (MHEL_56180): thiol reductant ABC exporter subunit CydD [K16013]
- MHEL_53540: ABC transporter permease [K02471]
